methylerythritol phosphate pathway II

Organism: Brassica rapa ssp. Pekinensis
Source: ChinesecabbageCyc enzyme list, placed on PMN pathways by enzyme name (computationally predicted pathway/genome database)

Identifier: PWY-7560
Synonyms: nonmevalonate isopentenyl diphosphate biosynthesis; methylerythritol phosphate degradation; MEP degradation; deoxyxylulose phosphate pathway; DOXP pathway; Rohmer pathway; isopentenyl diphosphate biosynthesis -- mevalonate-independent; nonmevalonate isoprenoid pathway; MEP pathway
Pathway class: Methylerythritol Phosphate Pathways
Linked pathways: pyruvate -> Glycolysis; D-glyceraldehyde 3-phosphate -> Glycolysis; 3-methylbut-3-en-1-yl diphosphate -> geranyl diphosphate biosynthesis -> Polyprenyl Biosynthesis
Evidence in the reference record: computational

Summary (from the reference record of this pathway):
General Background The biosynthesis of isopentenyl diphosphate (IPP) can occur via two distinct routes: the mevalonate pathway I (MVA pathway) and the methylerythritol phosphate pathway I (MEP pathway, this pathway) [PMID 11078528]. In the former, IPP is synthesized from the condensation of three acetyl-CoA molecules; in the MEP pathway IPP is synthesized via the condensation of pyruvate and D-glyceraldehyde 3-phosphate. For many years, the MVA pathway was considered to be the sole source of IPP in all living organisms. However, several inconsistencies led to the discovery of the MEP pathway in bacteria and plants. In plants the MVA pathway is located in the cytosol whilst the MEP pathway is found in plastids. The MEP pathway is present in most eubacteria, unicellular green algae, the chloroplasts of phototrophic organisms and some unicellular eukaryotes related to photosynthetic phyla, such as the Plasmodium parasites [PMID 15473867]. About This Pathway Isopentenyl diphosphate (IPP) and its isomer dimethylallyl diphosphate (DMAPP) are the fundamental units in isoprenoid biosynthesis. Both are produced from D-glyceraldehyde 3-phosphate and pyruvate via this pathway. D-glyceraldehyde-3-phosphate and pyruvate are initially combined to yield 1-deoxy-D-xylulose 5-phosphate (DOXP). DOXP is then rearranged and reduced to generate the pathway's namesake compound, 2-C-methyl-D-erythritol 4-phosphate (MEP). Interestingly, two rather different enzymes, that share no sequence homology, are able to catalyze this reaction - the DXR enzymes, and the DRL (DXR-like) enzymes [PMID 20660776]. In the third reaction MEP is converted into 4-(cytidine 5'-diphospho)-2-C-methyl-D-erythritol, which is subsequently phosphorylated at the 2 position hydroxy group, yielding 2-phospho-4-(cytidine 5'-diphospho)-2-C-methyl-D-erythritol. This product is then converted into 2-C-methyl-D-erythritol-2,4-cyclodiphosphate. Subsequently, it is reduced to generate 1-hydroxy-2-methyl-2-(E)-butenyl 4-diphosphate [PMID 12198182]. This diphosphate compound is converted by a single enzyme into a 5-6:1 ratio of IPP and DMAPP in the final step. In Escherichia coli this ratio is subsequently adjusted to 3:7 by isopentenyl diphosphate isomerase. IPP and DMAPP serve as the basic building blocks of polyisoprenoid biosynthesis. The difference between this pathway variant and the bacterial variant described in methylerythritol phosphate pathway I is the conversion of 1-hydroxy-2-methyl-2-(E)-butenyl 4-diphosphate to 2-C-methyl-D-erythritol-2,4-cyclodiphosphate. In this variant, that enzyme utilizes ferredoxin as the electron donor (EC 1.17.7.1, (E)-4-hydroxy-3-methylbut-2-enyl-diphosphate synthase (ferredoxin)), while in the other variant the enzyme utilizes flavodoxin (EC-1.17.7.b). This pathway, which is not present in humans, is involved in production of phosphate-containing antigens recognized by γ-δ T lymphocytes [PMID 11675382].

Reaction steps:
1. H+ + pyruvate + D-glyceraldehyde 3-phosphate => 1-deoxy-D-xylulose 5-phosphate + CO2 (EC 2.2.1.7; DXS-RXN)
   enzyme: 1-deoxy-D-xylulose-5-phosphate synthase, encoded by BRAA03G040300.3.5C, BRAA03G046880.3.5C, BRAA10G026840.3.5C, BRAA01G021240.3.5C
2. 1-deoxy-D-xylulose 5-phosphate + NADPH + H+ => 2-C-methyl-D-erythritol 4-phosphate + NADP+ (EC 1.1.1.267; DXPREDISOM-RXN)
   enzyme: 1-deoxy-D-xylulose 5-phosphate reductoisomerase, encoded by BRAA09G007570.3.5C, BRAA06G027500.3.5C
3. H+ + 2-C-methyl-D-erythritol 4-phosphate + CTP => 4-(cytidine 5'-diphospho)-2-C-methyl-D-erythritol + diphosphate (EC 2.7.7.60; 2.7.7.60-RXN)
   enzyme: 2-C-methyl-D-erythritol 4-phosphate cytidylyltransferase, encoded by BRAA02G036860.3.5C
4. 4-(cytidine 5'-diphospho)-2-C-methyl-D-erythritol + ATP => H+ + 2-phospho-4-(cytidine 5'-diphospho)-2-C-methyl-D-erythritol + ADP (EC 2.7.1.148; 2.7.1.148-RXN)
   enzyme: 4-(cytidine 5'-diphospho)-2-C-methyl-D-erythritol kinase, encoded by BRAA07G018490.3.5C
5. 2-phospho-4-(cytidine 5'-diphospho)-2-C-methyl-D-erythritol => 2-C-methyl-D-erythritol-2,4-cyclodiphosphate + CMP (EC 4.6.1.12; RXN0-302)
   enzyme: 2-C-methyl-D-erythritol 2,4-cyclodiphosphate synthase, encoded by BRAA09G013990.3.5C, BRAA09G015280.3.5C
6. 2-C-methyl-D-erythritol-2,4-cyclodiphosphate + 2 reduced ferredoxin [iron-sulfur] cluster + H+ => (E)-4-hydroxy-3-methylbut-2-en-1-yl diphosphate + 2 oxidized ferredoxin [iron-sulfur] cluster + H2O (EC 1.17.7.1; RXN0-882)
   enzyme: 4-hydroxy-3-methylbut-2-en-1-yl diphosphate synthase, encoded by BRAA10G018380.3.5C
7. (E)-4-hydroxy-3-methylbut-2-en-1-yl diphosphate + 2 reduced ferredoxin [iron-sulfur] cluster + 2 H+ => 3-methylbut-3-en-1-yl diphosphate + 2 oxidized ferredoxin [iron-sulfur] cluster + H2O (EC 1.17.7.4; ISPH2-RXN)
   enzyme: isopentenyl-diphosphate:NAD(P)+ oxidoreductase, encoded by BRAA01G003920.3.5C, BRAA08G016480.3.5C
8. 3-methylbut-3-en-1-yl diphosphate <=> prenyl diphosphate (EC 5.3.3.2; IPPISOM-RXN)
   enzyme: isopentenyl-diphosphate Delta-isomerase, encoded by BRAA03G007490.3.5C, BRAA03G031530.3.5C, BRAA05G042520.3.5C, BRAA07G027060.3.5C, BRAA01G045480.3.5C, BRAA07G043530.3.5C
9. (E)-4-hydroxy-3-methylbut-2-en-1-yl diphosphate + 2 reduced ferredoxin [iron-sulfur] cluster + 2 H+ => prenyl diphosphate + 2 oxidized ferredoxin [iron-sulfur] cluster + H2O (EC 1.17.7.4; RXN0-884)
   enzyme: dimethylallyl-diphosphate:NAD(P)+ oxidoreductase, encoded by BRAA01G003920.3.5C, BRAA08G016480.3.5C
   follows step 6

Genes (19): BRAA03G040300.3.5C, BRAA03G046880.3.5C, BRAA10G026840.3.5C, BRAA01G021240.3.5C, BRAA09G007570.3.5C, BRAA06G027500.3.5C, BRAA02G036860.3.5C, BRAA07G018490.3.5C, BRAA09G013990.3.5C, BRAA09G015280.3.5C, BRAA10G018380.3.5C, BRAA01G003920.3.5C, BRAA08G016480.3.5C, BRAA03G007490.3.5C, BRAA03G031530.3.5C, BRAA05G042520.3.5C, BRAA07G027060.3.5C, BRAA01G045480.3.5C, BRAA07G043530.3.5C
